Threonine and Lysine Metabolism in Desulfovibrio fructosivorans JJ
Subsystem of EMBL GEMs Desulfovibrio fructosivorans JJ, a genome-scale metabolic model of Desulfovibrio fructosivorans JJ. It holds 10 reactions and 10 genes.
The model file names no subsystems; reactions are grouped by the subsystem or pathway that their identifiers have in BiGG, VMH, KEGG or MetaCyc, so a group may be only a fragment of its pathway.

1. Aspartate kinase (ASPK), EC 2.7.2.4
   L-Aspartate + ATP <-> 4-Phospho-L-aspartate + ADP  (cytosol)
   Genes: WP_005993354.1

2. Aspartate-semialdehyde dehydrogenase (ASAD), EC 1.2.1.11
   L-Aspartate 4-semialdehyde + Nicotinamide adenine dinucleotide phosphate + Phosphate <-> 4-Phospho-L-aspartate + H+ + Nicotinamide adenine dinucleotide phosphate - reduced  (cytosol)
   Genes: WP_005996446.1

3. Homoserine dehydrogenase (NADPH) (HSDy), EC 1.1.1.3
   L-Homoserine + Nicotinamide adenine dinucleotide phosphate <-> L-Aspartate 4-semialdehyde + H+ + Nicotinamide adenine dinucleotide phosphate - reduced  (cytosol)
   Genes: WP_005992489.1

4. Dihydrodipicolinate synthase (DHDPS)
   L-Aspartate 4-semialdehyde + Pyruvate -> 2,3-Dihydrodipicolinate + H+ + 2 H2O  (cytosol)
   Genes: WP_005996793.1

5. Dihydrodipicolinate reductase (NADPH) (DHDPRy), EC 1.3.1.26
   2,3-Dihydrodipicolinate + H+ + Nicotinamide adenine dinucleotide phosphate - reduced -> Nicotinamide adenine dinucleotide phosphate + 2,3,4,5-Tetrahydrodipicolinate  (cytosol)
   Genes: WP_005994738.1

6. Tetrahydrodipicolinate succinylase (THDPS), EC 2.3.1.117
   H2O + Succinyl-CoA + 2,3,4,5-Tetrahydrodipicolinate -> Coenzyme A + N-Succinyl-2-L-amino-6-oxoheptanedioate  (cytosol)
   Genes: WP_081458472.1

7. Succinyldiaminopimelate transaminase (SDPTA), EC 2.6.1.17
   2-Oxoglutarate + N-Succinyl-LL-2,6-diaminoheptanedioate <-> L-Glutamate + N-Succinyl-2-L-amino-6-oxoheptanedioate  (cytosol)
   Genes: WP_005993915.1 or WP_005996382.1

8. Succinyl-diaminopimelate desuccinylase (SDPDS), EC 3.5.1.18
   H2O + N-Succinyl-LL-2,6-diaminoheptanedioate -> LL-2,6-Diaminoheptanedioate + Succinate  (cytosol)

9. Diaminopimelate epimerase (DAPE), EC 5.1.1.7
   LL-2,6-Diaminoheptanedioate <-> Meso-2,6-Diaminoheptanedioate  (cytosol)
   Genes: WP_005996384.1

10. Diaminopimelate decarboxylase (DAPDC), EC 4.1.1.20
   Meso-2,6-Diaminoheptanedioate + H+ -> CO2 + L-Lysine  (cytosol)
   Genes: WP_005994793.1

Genes: WP_005996446.1, WP_005993354.1, WP_005994793.1, WP_005996384.1, WP_005994738.1, WP_005996793.1, WP_005992489.1, WP_005993915.1, WP_005996382.1, WP_081458472.1